Protein homeostasis > ubiquitin-proteasome system > ubiquitin-fold protein conjugation > ubiquitin conjugation (ubiquitylation) > ubiquitin-activating E1 protein (UBA)
Micromonas commoda, MapMan bin assignment (PLAZA 5.0)

Identifier: 19.2.2.1.2
Parent bin: Protein homeostasis > ubiquitin-proteasome system > ubiquitin-fold protein conjugation > ubiquitin conjugation (ubiquitylation)

Genes assigned to this bin (1):
- MCO15G292
